LPS lipid A biosynthesis in Parascardovia denticolens DSM 10105 = JCM 12538

Class: Bacterial outer membrane biogenesis. Proteins placed by automatic annotation (unreviewed entries).

Member: UDP-N-acetylglucosamine diphosphorylase (EC 2.7.7.23); glucosamine-1-phosphate N-acetyltransferase (EC 2.3.1.157). Genes: glmU (HMPREF0620_1130, E6JZX1)
  N-acetyl-alpha-D-glucosamine 1-phosphate + UTP + H(+) = UDP-N-acetyl-alpha-D-glucosamine + diphosphate [RHEA:13509]
  alpha-D-glucosamine 1-phosphate + acetyl-CoA = N-acetyl-alpha-D-glucosamine 1-phosphate + CoA + H(+) [RHEA:13725]
